Organism: Candidatus Thorarchaeota archaeon bin8, genome GCA_020355105.1 (Asgardarchaeota); 10 of 16 orthologous groups of one pathway present.

- GltA, Citrate synthase (COG0372; EC 2.3.3.16): JSW05_09990 (UCH03907.1, 347 aa)
- LeuB, Isocitrate dehydrogenase (COG0473; EC 1.1.1.42): JSW05_13055 (UCH04472.1, 173 aa), JSW05_13060 (UCH04473.1, 208 aa)
- SucD, Succinyl-CoA synthetase, alpha subunit (COG0074; EC 6.2.1.5): JSW05_08950 (UCH03715.1, 289 aa)
- SucC, Succinyl-CoA synthetase, beta subunit (COG0045; EC 6.2.1.5): JSW05_08945 (UCH03714.1, 381 aa)
- SdhA, Succinate dehydrogenase, flavoprotein subunit (COG1053; EC 1.3.5.1): JSW05_01130 (UCH04790.1, 562 aa), JSW05_02090 (UCH04970.1, 558 aa)
- SdhB/FrdB, Succinate dehydrogenase, Fe-S protein subunit (COG0479; EC 1.3.5.1): JSW05_01135 (UCH04791.1, 521 aa), JSW05_02085 (UCH04969.1, 244 aa)
- TtdA, Fumarate hydratase class I, N-terminal domain (COG1951; EC 4.2.1.2): JSW05_01120 (UCH04788.1, 157 aa)
- FumA, Fumarate hydratase class I, C-terminal domain (COG1838; EC 4.2.1.2): JSW05_01125 (UCH04789.1, 202 aa)
- FumC, Fumarase hydratase, class II (COG0114; EC 4.2.1.2): JSW05_02095 (UCH04971.1, 72 aa), JSW05_03850 (UCH05305.1, 499 aa)
- AllD, Malate dehydrogenase (COG2055; EC 1.1.1.37): JSW05_07230 (UCH03384.1, 365 aa)
Not found in this genome: AcnA (COG1048), AcnB (COG1049), Icd (COG0538), IcdM (COG2838), SucA (COG0567), Mdh (COG0039)

Pathway or system: TCA cycle.
